Organism: Rhizopogon vesiculosus. Proteins placed by automatic annotation (unreviewed entries).

Other members. Genes: AZE42_02208 (A0A1J8Q1L0), AZE42_06213 (A0A1J8QCE7)

Pathway: L-arabinan degradation (glycan metabolism) in Rhizopogon vesiculosus.
